Glycosylphosphatidylinositol-anchor biosynthesis in Streptomyces puniciscabiei

Class: Glycolipid biosynthesis. Proteins placed by automatic annotation (unreviewed entries).

Other members. Genes: FB563_6694 (A0A542TI86), FB563_6808 (A0A542TIM6), FB563_2616 (A0A542UEZ2), FB563_5189 (A0A542UM53)
